Organism: Fuscovulum blasticum DSM 2131. Proteins placed by automatic annotation (unreviewed entries).

Sub-pathway: (S)-tetrahydrodipicolinate from L-aspartate
Step 1 of 4: aspartate kinase (EC 2.7.2.4). Genes: C5F44_13615 (A0A2T4J6Q9)
  L-aspartate + ATP = 4-phospho-L-aspartate + ADP [RHEA:23776]
Step 2 of 4: aspartate-semialdehyde dehydrogenase (EC 1.2.1.11). Genes: asd (C5F44_08950, A0A2T4J9C0)
  L-aspartate 4-semialdehyde + phosphate + NADP(+) = 4-phospho-L-aspartate + NADPH + H(+) [RHEA:24284]
Step 3 of 4: 4-hydroxy-tetrahydrodipicolinate synthase (EC 4.3.3.7). Genes: dapA (C5F44_12890, A0A2T4J718)
  L-aspartate 4-semialdehyde + pyruvate = (2S,4S)-4-hydroxy-2,3,4,5-tetrahydrodipicolinate + H2O + H(+) [RHEA:34171]
Step 4 of 4: 4-hydroxy-tetrahydrodipicolinate reductase (EC 1.17.1.8). Genes: dapB (C5F44_09200, A0A2T4J9F8)
  (S)-2,3,4,5-tetrahydrodipicolinate + NADP(+) + H2O = (2S,4S)-4-hydroxy-2,3,4,5-tetrahydrodipicolinate + NADPH + H(+) [RHEA:35331]
  (S)-2,3,4,5-tetrahydrodipicolinate + NAD(+) + H2O = (2S,4S)-4-hydroxy-2,3,4,5-tetrahydrodipicolinate + NADH + H(+) [RHEA:35323]

Sub-pathway: LL-2,6-diaminopimelate from (S)-tetrahydrodipicolinate (succinylase route)
Step 1 of 3: 2,3,4,5-tetrahydropyridine-2,6-dicarboxylate N-succinyltransferase (EC 2.3.1.117). Genes: dapD (C5F44_00745, A0A2T4JEU1)
  (S)-2,3,4,5-tetrahydrodipicolinate + succinyl-CoA + H2O = (S)-2-succinylamino-6-oxoheptanedioate + CoA [RHEA:17325]
Step 3 of 3: succinyl-diaminopimelate desuccinylase (EC 3.5.1.18). Genes: dapE (C5F44_00735, A0A2T4JET3)
  N-succinyl-(2S,6S)-2,6-diaminopimelate + H2O = (2S,6S)-2,6-diaminopimelate + succinate [RHEA:22608]

Sub-pathway: DL-2,6-diaminopimelate from LL-2,6-diaminopimelate
Step 1 of 1: diaminopimelate epimerase (EC 5.1.1.7). Genes: dapF (C5F44_08790, A0A2T4J974)
  (2S,6S)-2,6-diaminopimelate = meso-2,6-diaminopimelate [RHEA:15393]

Sub-pathway: L-lysine from DL-2,6-diaminopimelate
Step 1 of 1: diaminopimelate decarboxylase (EC 4.1.1.20). Genes: lysA (C5F44_05475, A0A2T4JBN1), lysA (C5F44_00845, A0A2T4JEW6)
  meso-2,6-diaminopimelate + H(+) = L-lysine + CO2 [RHEA:15101]

Pathway: L-lysine biosynthesis via DAP pathway (amino-acid biosynthesis) in Fuscovulum blasticum DSM 2131.
